Organism: Pisum sativum

Inferred computationally, by protein orthology, from the curated rice pathway; names of forms and residue numbers follow that pathway's proteins.

Steps:

Step 1. Auxin efflux transport (plasma membrane)
Equation: IAA(-) [cytosol] → IAA(-) [periplasmic space]
Enzyme or catalyst: (PIN) Auxin efflux transporter [plasma membrane], auxin efflux transmembrane transporter activity
Where:
  IAA(-) = indole-3-acetate
  (PIN) Auxin efflux transporter = any of Psat3g103640, Psat3g080160, Homologues of PIN2, Homologues of PIN8
  Homologues of PIN2 = any of Psat4g014160, Psat4g014200, Psat4g014080
  Homologues of PIN8 = any of Psat0s564g0040, Psat3g195480

Participating genes (7): Psat0s564g0040, Psat3g080160, Psat3g103640, Psat3g195480, Psat4g014080, Psat4g014160, Psat4g014200

Pathway: Polar auxin transport
Plant Reactome R-PSA-8858053; GO: auxin polar transport (GO:0009926)

Part of: Auxin transport; Root gravitropism